# Arabinogalactan biosynthesis - Mycobacterium - Umezawaea sp. Da 62-37
KEGG pathway ume00572
Organism: Umezawaea sp. Da 62-37 (Prokaryotes > Bacteria > Actinomycetota > Umezawaea)
Derived from the reference map by orthology, which does not show that the pathway is active here.
Class: Metabolism > Glycan biosynthesis and metabolism

Galactofuranan biosynthesis, decaprenyl phosphate + UDP-GlcNAc (+ dTDP-Rha/UDP-Galf) => GL-5 (module M00888, complete in this genome):
1. Decaprenol phosphate + UDP-N-acetyl-D-glucosamine => GlcNAc-pyrophosphoryldecaprenol. UDP-N-acetyl-D-glucosamine + Decaprenol phosphate <=> UMP + GlcNAc-pyrophosphoryldecaprenol (R12075, EC 2.7.8.35). Catalysed by UDP-GlcNAc:undecaprenyl-phosphate/decaprenyl-phosphate GlcNAc-1-phosphate transferase: RM788_18230.
2. GlcNAc-pyrophosphoryldecaprenol + dTDP-L-rhamnose => Rhamnosyl-N-acetyl-glucosaminyl-decaprenyl diphosphate. dTDP-L-rhamnose + GlcNAc-pyrophosphoryldecaprenol <=> dTDP + Rhamnosyl-N-acetyl-glucosaminyl-decaprenyl diphosphate (R12077, EC 2.4.1.289). Catalysed by N-acetylglucosaminyl-diphospho-decaprenol L-rhamnosyltransferase: RM788_20730.
3. Rhamnosyl-N-acetyl-glucosaminyl-decaprenyl diphosphate + UDP-alpha-D-galactofuranose => Glycolipid 3. UDP-alpha-D-galactofuranose + Rhamnosyl-N-acetyl-glucosaminyl-decaprenyl diphosphate <=> UDP + Glycolipid 3 (R12078, EC 2.4.1.287). Catalysed by rhamnopyranosyl-N-acetylglucosaminyl-diphospho-decaprenol beta-1,3/1,4-galactofuranosyltransferase: RM788_26015.
4. Glycolipid 3 => Glycolipid 4. UDP-alpha-D-galactofuranose + Glycolipid 3 <=> UDP + Glycolipid 4 (R12079, EC 2.4.1.287). Catalysed by rhamnopyranosyl-N-acetylglucosaminyl-diphospho-decaprenol beta-1,3/1,4-galactofuranosyltransferase: RM788_26015.
5. Glycolipid 4 => Glycolipid 5. UDP-alpha-D-galactofuranose + Glycolipid 4 <=> UDP + Glycolipid 5 (R12080, EC 2.4.1.288). Catalysed by galactofuranosylgalactofuranosylrhamnosyl-N-acetylglucosaminyl-diphospho-decaprenol beta-1,5/1,6-galactofuranosyltransferase: RM788_25980.

Modules complete in this genome:
* Galactofuranan biosynthesis, decaprenyl phosphate + UDP-GlcNAc (+ dTDP-Rha/UDP-Galf) => GL-5 (M00888)
